Pathway: Polyketide sugar unit biosynthesis - Immundisolibacter cernigliae
KEGG pathway gbi00523
Organism: Immundisolibacter cernigliae (Prokaryotes > Bacteria > other Gammaproteobacteria > Immundisolibacter)
Genes are placed on KEGG's reference pathway by orthology. The organism may not use every step.
Class: Metabolism > Metabolism of terpenoids and polyketides

dTDP-L-Rha biosynthesis, Glc-1P => dTDP-L-Rha (module M00793, complete in this genome):
(1) D-Glucose 1-phosphate => dTDP-glucose. dTTP + D-Glucose 1-phosphate <=> Diphosphate + dTDP-glucose (R02328, EC 2.7.7.24). Catalysed by glucose-1-phosphate thymidylyltransferase: PG2T_06205.
(2) dTDP-glucose => dTDP-4-oxo-6-deoxy-D-glucose. dTDP-glucose <=> dTDP-4-oxo-6-deoxy-D-glucose + H2O (R06513, EC 4.2.1.46). Catalysed by dTDP-glucose 4,6-dehydratase: PG2T_06145.
(3) dTDP-4-oxo-6-deoxy-D-glucose <=> dTDP-4-dehydro-beta-L-rhamnose (R06514, EC 5.1.3.13). Catalysed by dTDP-4-dehydrorhamnose 3,5-epimerase: PG2T_06200.
(4) dTDP-4-dehydro-beta-L-rhamnose => dTDP-L-rhamnose. dTDP-L-rhamnose + NADP+ <=> dTDP-4-dehydro-beta-L-rhamnose + NADPH + H+ (R02777, EC 1.1.1.133). Catalysed by dTDP-4-dehydrorhamnose reductase: PG2T_06150.

Modules complete in this genome:
* dTDP-L-Rha biosynthesis, Glc-1P => dTDP-L-Rha (M00793)
